EMBL GEMs Amycolatopsis balhimycina FH 1894 DSM 44591: Glutamate metabolism
Organism: Amycolatopsis balhimycina FH 1894 DSM 44591
6 reactions and 11 genes.
The model file names no subsystems; reactions are grouped by the subsystem or pathway that their identifiers have in BiGG, VMH, KEGG or MetaCyc, so a group may be only a fragment of its pathway.

1. Glutaminase (GLUNpp), EC 6.3.5.5
   L-Glutamine + H2O => L-Glutamate + Ammonium  (periplasm)
   Genes: WP_020644248.1

2. Glutamine synthetase (GLNS), EC 6.3.1.2
   ATP + L-Glutamate + Ammonium => ADP + L-Glutamine + H+ + Phosphate  (cytosol)
   Genes: WP_020643710.1 and WP_020644321.1 and WP_026468997.1 and WP_026469157.1

3. Glutamate synthase (NADPH) (GLUSy), EC 1.4.1.13
   2-Oxoglutarate + L-Glutamine + H+ + NADPH => 2 L-Glutamate + NADP+  (cytosol)
   Genes: WP_020640407.1 and WP_020640408.1

4. Glutamate Decarboxylase (GLUDC), EC 4.1.1.15
   L-Glutamate + H+ => 4-Aminobutanoate + CO2  (cytosol)
   Genes: WP_026468698.1

5. Glutamate dehydrogenase  NAD (GLUDxi), EC 1.4.1.4
   L-Glutamate + H2O + NAD+ => 2-Oxoglutarate + H+ + NADH + Ammonium  (cytosol)
   Genes: WP_020638334.1 or WP_020643828.1 or WP_020645556.1

6. Glutamate dehydrogenase (NADP) (GLUDy), EC 1.4.1.4
   L-Glutamate + H2O + NADP+ <=> 2-Oxoglutarate + H+ + NADPH + Ammonium  (cytosol)
   Genes: WP_020638334.1

Genes: WP_020643710.1, WP_020644321.1, WP_026468997.1, WP_026469157.1, WP_026468698.1, WP_020638334.1, WP_020643828.1, WP_020645556.1, WP_020644248.1, WP_020640407.1, WP_020640408.1